Novobiocin biosynthesis - Azospirillum baldaniorum Sp245
KEGG pathway abs00401
Organism: Azospirillum baldaniorum Sp245 (Prokaryotes > Bacteria > Alphaproteobacteria > Azospirillum)
Derived from the reference map by orthology, which does not show that the pathway is active here.
Class: Metabolism > Biosynthesis of other secondary metabolites

Reactions:
  L-Tyrosine <=> 3-(4-Hydroxyphenyl)pyruvate. L-Tyrosine + 2-Oxoglutarate <=> 3-(4-Hydroxyphenyl)pyruvate + L-Glutamate (R00734, EC 2.6.1.1, 2.6.1.9). Catalysed by aspartate aminotransferase: aatA (AZOBR_180265); histidinol-phosphate aminotransferase: hisC (AZOBR_120044), hisC (AZOBR_p1130163).
  Prephenate => 3-(4-Hydroxyphenyl)pyruvate. Prephenate + NAD+ <=> 3-(4-Hydroxyphenyl)pyruvate + CO2 + NADH + H+ (R01728, EC 1.3.1.12). Catalysed by cyclohexadieny/prephenate dehydrogenase: tyrC (AZOBR_p1130164).
